Glutathione metabolism in Modestobacter roseus

Class: Sulfur metabolism. Proteins placed by automatic annotation (unreviewed entries).

Member: glutathione gamma-glutamate hydrolase (EC 3.4.19.13); gamma-glutamyltransferase (EC 2.3.2.2). Genes: JD78_01470 (A0A562IPK3)
  an S-substituted glutathione + H2O = an S-substituted L-cysteinylglycine + L-glutamate [RHEA:59468]
  glutathione + H2O = L-cysteinylglycine + L-glutamate [RHEA:28807]
  an N-terminal (5-L-glutamyl)-[peptide] + an alpha-amino acid = 5-L-glutamyl amino acid + an N-terminal L-alpha-aminoacyl-[peptide] [RHEA:23904]
